Phenylpropanoid biosynthesis in Branchiostoma floridae
Subsystem of Path2Models BMID000000140258, a genome-scale metabolic model of Branchiostoma floridae. It holds 3 reactions and 2 genes.
The model assigns no subsystems; reactions are grouped by the KEGG pathway of their KEGG reaction, so a group may be only a fragment of its pathway. Arrows are two-way because the pipeline did not curate directions.

1. Donor:hydrogen-peroxide oxidoreductase, EC 1.11.1.21, 1.11.1.7
   4-hydroxycinnamyl alcohol <=> p-hydroxyphenyl lignin  (intracellular)
   Genes: BRAFLDRAFT_57198 or BRAFLDRAFT_91566

2. Donor:hydrogen-peroxide oxidoreductase, EC 1.11.1.21, 1.11.1.7
   coniferol <=> guaiacyl lignin  (intracellular)
   Genes: BRAFLDRAFT_57198 or BRAFLDRAFT_91566

3. Donor:hydrogen-peroxide oxidoreductase, EC 1.11.1.21, 1.11.1.7
   sinapyl alcohol <=> syringal lignin  (intracellular)
   Genes: BRAFLDRAFT_57198 or BRAFLDRAFT_91566